# Citrate cycle (TCA cycle) - Nocardioides seonyuensis
KEGG pathway nsn00020
Organism: Nocardioides seonyuensis (Prokaryotes > Bacteria > Actinomycetota > Nocardioides)
Genes are placed on KEGG's reference pathway by orthology. The organism may not use every step.
Only part of this genome's gene assignments is listed here.
Class: Metabolism > Carbohydrate metabolism

[Citrate cycle, second carbon oxidation, 2-oxoglutarate => oxaloacetate (module M00011, complete in this genome)]
(1) 2-Oxoglutarate + Enzyme N6-(lipoyl)lysine => [Dihydrolipoyllysine-residue succinyltransferase] S-succinyldihydrolipoyllysine. 2-Oxoglutarate + Thiamin diphosphate <=> 3-Carboxy-1-hydroxypropyl-ThPP + CO2 (R00621, EC 1.2.4.2). Catalysed by multifunctional 2-oxoglutarate metabolism enzyme: EXE58_14130. Then: 3-Carboxy-1-hydroxypropyl-ThPP + Enzyme N6-(lipoyl)lysine <=> [Dihydrolipoyllysine-residue succinyltransferase] S-succinyldihydrolipoyllysine + Thiamin diphosphate (R03316, EC 1.2.4.2). Catalysed by multifunctional 2-oxoglutarate metabolism enzyme: EXE58_14130. Alternatively: 2-Oxoglutarate + Enzyme N6-(lipoyl)lysine <=> [Dihydrolipoyllysine-residue succinyltransferase] S-succinyldihydrolipoyllysine + CO2 (R01700, EC 1.2.4.2). Catalysed by multifunctional 2-oxoglutarate metabolism enzyme: EXE58_14130.
(2) [Dihydrolipoyllysine-residue succinyltransferase] S-succinyldihydrolipoyllysine <=> Succinyl-CoA + Enzyme N6-(dihydrolipoyl)lysine. Succinyl-CoA + Enzyme N6-(dihydrolipoyl)lysine <=> CoA + [Dihydrolipoyllysine-residue succinyltransferase] S-succinyldihydrolipoyllysine (R02570, EC 2.3.1.61). Catalysed by multifunctional 2-oxoglutarate metabolism enzyme: EXE58_14130.
(3) Enzyme N6-(dihydrolipoyl)lysine <=> Enzyme N6-(lipoyl)lysine. Enzyme N6-(dihydrolipoyl)lysine + NAD+ <=> Enzyme N6-(lipoyl)lysine + NADH + H+ (R07618, EC 1.8.1.4). Catalysed by dihydrolipoyl dehydrogenase: lpdA (EXE58_12810), lpdA (EXE58_15930).
- Alternative to steps 1-2: 2-Oxoglutarate <=> Succinyl-CoA. 2 Reduced ferredoxin + Succinyl-CoA + CO2 + 2 H+ <=> 2 Oxidized ferredoxin + 2-Oxoglutarate + CoA (R01197, EC 1.2.7.11, 1.2.7.3). Catalysed by 2-oxoglutarate/2-oxoacid ferredoxin oxidoreductase subunit alpha: EXE58_05030; 2-oxoglutarate/2-oxoacid ferredoxin oxidoreductase subunit beta: EXE58_05035.
(4) Succinyl-CoA <=> Succinate. ATP + Succinate + CoA <=> ADP + Orthophosphate + Succinyl-CoA (R00405, EC 6.2.1.5). Catalysed by succinyl-CoA synthetase alpha subunit: sucD (EXE58_12515); succinyl-CoA synthetase beta subunit: sucC (EXE58_12510).
(5) Succinate <=> Fumarate. Quinone + Succinate <=> Hydroquinone + Fumarate (R02164, EC 1.3.5.1). Catalysed by succinate dehydrogenase flavoprotein subunit: EXE58_12625; succinate dehydrogenase iron-sulfur subunit: EXE58_12620.
(6) Fumarate <=> (S)-Malate. (S)-Malate <=> Fumarate + H2O (R01082, EC 4.2.1.2). Catalysed by fumarate hydratase, class I: EXE58_03005; fumarate hydratase, class II: EXE58_03020.
(7) (S)-Malate <=> Oxaloacetate. (S)-Malate + NAD+ <=> Oxaloacetate + NADH + H+ (R00342, EC 1.1.1.37). Catalysed by malate dehydrogenase: EXE58_12555.

[Citrate cycle, first carbon oxidation, oxaloacetate => 2-oxoglutarate (module M00010, complete in this genome)]
(1) Oxaloacetate + Acetyl-CoA <=> Citrate. Citrate + CoA <=> Acetyl-CoA + H2O + Oxaloacetate (R00351, EC 2.3.3.1). Catalysed by citrate synthase: EXE58_11325.
(2) Citrate <=> Isocitrate. Citrate <=> cis-Aconitate + H2O (R01325, EC 4.2.1.3). Catalysed by aconitate hydratase: EXE58_16815. Then: Isocitrate <=> cis-Aconitate + H2O (R01900, EC 4.2.1.3). Catalysed by aconitate hydratase: EXE58_16815. Alternatively: Citrate <=> Isocitrate (R01324, EC 4.2.1.3). Catalysed by aconitate hydratase: EXE58_16815.
(3) Isocitrate => 2-Oxoglutarate. Isocitrate + NADP+ <=> Oxalosuccinate + NADPH + H+ (R01899, EC 1.1.1.42). Catalysed by isocitrate dehydrogenase: EXE58_12580. Then: Oxalosuccinate <=> 2-Oxoglutarate + CO2 (R00268, EC 1.1.1.42). Catalysed by isocitrate dehydrogenase: EXE58_12580. Alternatively: Isocitrate + NADP+ <=> 2-Oxoglutarate + CO2 + NADPH + H+ (R00267, EC 1.1.1.42). Catalysed by isocitrate dehydrogenase: EXE58_12580.

[Pyruvate oxidation, pyruvate => acetyl-CoA (module M00307, complete in this genome)]
(1) Pyruvate + Thiamin diphosphate => 2-(alpha-Hydroxyethyl)thiamine diphosphate. Pyruvate + Thiamin diphosphate <=> 2-(alpha-Hydroxyethyl)thiamine diphosphate + CO2 (R00014, EC 1.2.4.1). Catalysed by pyruvate dehydrogenase E1 component: aceE (EXE58_15110).
(2) 2-(alpha-Hydroxyethyl)thiamine diphosphate + Enzyme N6-(lipoyl)lysine <=> [Dihydrolipoyllysine-residue acetyltransferase] S-acetyldihydrolipoyllysine + Thiamin diphosphate (R03270, EC 1.2.4.1). Catalysed by pyruvate dehydrogenase E1 component: aceE.
(3) [Dihydrolipoyllysine-residue acetyltransferase] S-acetyldihydrolipoyllysine <=> Acetyl-CoA + Enzyme N6-(dihydrolipoyl)lysine. Acetyl-CoA + Enzyme N6-(dihydrolipoyl)lysine <=> CoA + [Dihydrolipoyllysine-residue acetyltransferase] S-acetyldihydrolipoyllysine (R02569, EC 2.3.1.12). Catalysed by pyruvate dehydrogenase E2 component (dihydrolipoyllysine-residue acetyltransferase): sucB (EXE58_15925).
- Alternative to steps 1-3: Pyruvate => Acetyl-CoA. Pyruvate + CoA + NAD+ <=> Acetyl-CoA + CO2 + NADH + H+ (R00209, EC 1.2.1.104). Catalysed by pyruvate dehydrogenase E1 component: aceE; dihydrolipoyl dehydrogenase: lpdA; pyruvate dehydrogenase E2 component (dihydrolipoyllysine-residue acetyltransferase): sucB. Alternatively: 2 Reduced ferredoxin + Acetyl-CoA + CO2 + 2 H+ <=> 2 Oxidized ferredoxin + Pyruvate + CoA (R01196, EC 1.2.7.11). Catalysed by 2-oxoglutarate/2-oxoacid ferredoxin oxidoreductase subunit alpha: EXE58_05030; 2-oxoglutarate/2-oxoacid ferredoxin oxidoreductase subunit beta: EXE58_05035.
(4) Enzyme N6-(dihydrolipoyl)lysine <=> Enzyme N6-(lipoyl)lysine. Reaction R07618 (lpdA), as in step 3 of module M00011.

[Further reactions]
- Oxaloacetate => Phosphoenolpyruvate. GTP + Oxaloacetate <=> GDP + Phosphoenolpyruvate + CO2 (R00431, EC 4.1.1.32). Catalysed by phosphoenolpyruvate carboxykinase (GTP): EXE58_06915.
- Oxaloacetate => Phosphoenolpyruvate. ITP + Oxaloacetate <=> IDP + Phosphoenolpyruvate + CO2 (R00726, EC 4.1.1.32). Catalysed by phosphoenolpyruvate carboxykinase (GTP): EXE58_06915.

[Modules complete in this genome]
- Citrate cycle, first carbon oxidation, oxaloacetate => 2-oxoglutarate (M00010)
- Citrate cycle, second carbon oxidation, 2-oxoglutarate => oxaloacetate (M00011)
- Gluconeogenesis, oxaloacetate => fructose-6P (M00003)
- Pyruvate oxidation, pyruvate => acetyl-CoA (M00307)
